Glutamate metabolism in Mycobacterium intermedium DSM 44049
Subsystem of EMBL GEMs Mycobacterium intermedium DSM 44049, a genome-scale metabolic model of Mycobacterium intermedium DSM 44049. It holds 4 reactions and 9 genes.
The model file names no subsystems; reactions are grouped by the subsystem or pathway that their identifiers have in BiGG, VMH, KEGG or MetaCyc, so a group may be only a fragment of its pathway.

reaction | equation | compartment | EC | gene rule | PMID
Glutamine synthetase | ATP + L-Glutamate + Ammonium => ADP + L-Glutamine + H+ + Phosphate | cytosol | 6.3.1.2 | WP_069419266.1 or (WP_069418352.1 and WP_069418941.1 and WP_069420025.1 and WP_069420031.1) | -
Glutamate synthase (NADPH) | 2-Oxoglutarate + L-Glutamine + H+ + NADPH => 2 L-Glutamate + NADP+ | cytosol | 1.4.1.13 | WP_069421162.1 and WP_069421163.1 | -
Glutamate Decarboxylase | L-Glutamate + H+ => 4-Aminobutanoate + CO2 | cytosol | 4.1.1.15 | WP_069417517.1 | -
Glutamate dehydrogenase  NAD | L-Glutamate + H2O + NAD+ => 2-Oxoglutarate + H+ + NADH + Ammonium | cytosol | 1.4.1.4 | WP_069417362.1 | -